Organism: Microbotryum silenes-dioicae. Proteins placed by automatic annotation (unreviewed entries).

Member. Genes: BQ5605_C004g02944 (BQ5605_C004G02944, A0A2X0N3B2)
  ATP + H2O = ADP + phosphate + H(+) [RHEA:13065]
Other members. Genes: BQ5605_C002g01625 (BQ5605_C002G01625, A0A2X0ML82)

Pathway: polypeptide chain elongation (protein biosynthesis) in Microbotryum silenes-dioicae.
